Amino acid metabolism > biosynthesis > glutamate family > histidine > histidinol-phosphate aminotransferase
Sorghum bicolor, MapMan bin assignment (PLAZA 5.0)

Identifier: 4.1.1.2.7
Parent bin: Amino acid metabolism > biosynthesis > glutamate family > histidine

Genes assigned to this bin (1):
- LOC8073847 (histidinol-phosphate aminotransferase, chloroplastic)
